MapMan bin: RNA processing > organelle machinery > pre-mRNA splicing > mitochondrial RNA splicing > splicing factor (RUG3)
Species: Avicennia marina
Database: MapMan bin assignment (PLAZA 5.0)
Identifier: 16.11.4.2.2
Parent bin: RNA processing > organelle machinery > pre-mRNA splicing > mitochondrial RNA splicing

Genes assigned to this bin (1):
- MSTRG.12276
